Phytohormone action > signalling peptides > NCRP (non-cysteine-rich-peptide) category > CEP-peptide activity > CEP-peptide receptor (CEPR)
Ananas comosus, MapMan bin assignment (PLAZA 5.0)

Identifier: 11.10.1.3.2
Parent bin: Phytohormone action > signalling peptides > NCRP (non-cysteine-rich-peptide) category > CEP-peptide activity

Genes assigned to this bin (3):
- Aco004805
- Aco003345
- Aco004994
